Organism: Flavobacterium beibuense F44-8. Proteins placed by automatic annotation (unreviewed entries).

Sub-pathway: L-alanine and anthranilate from L-kynurenine
Step 1 of 1: kynureninase (EC 3.7.1.3). Genes: kynU (Q763_10385, A0A0A2LJK0)
  L-kynurenine + H2O = anthranilate + L-alanine + H(+) [RHEA:16813]
  3-hydroxy-L-kynurenine + H2O = 3-hydroxyanthranilate + L-alanine + H(+) [RHEA:25143]

Pathway: L-kynurenine degradation (amino-acid degradation) in Flavobacterium beibuense F44-8.
